Pathway: Arginine and proline metabolism - Ehrlichia muris
KEGG pathway emr00330
Organism: Ehrlichia muris (Prokaryotes > Bacteria > Alphaproteobacteria > Ehrlichia)
Projected from a reference pathway through KEGG orthologs, so not all of it need apply to this organism.
Class: Metabolism > Amino acid metabolism

Proline degradation, proline => glutamate (module M00970, complete in this genome):
1. L-Proline => (S)-1-Pyrroline-5-carboxylate. L-Proline + Quinone <=> (S)-1-Pyrroline-5-carboxylate + Hydroquinone (R01253, EC 1.5.5.2). Catalysed by RHH-type transcriptional regulator, proline utilization regulon repressor / proline dehydrogenase / delta 1-pyrroline-5-carboxylate dehydrogenase: EMUR_01985, EMUR_02035.
2. (S)-1-Pyrroline-5-carboxylate <=> L-Glutamate 5-semialdehyde. L-Glutamate 5-semialdehyde <=> (S)-1-Pyrroline-5-carboxylate + H2O (R03314). Non-enzymatic.
3. L-Glutamate 5-semialdehyde => L-Glutamate. L-Glutamate 5-semialdehyde + NADP+ + H2O <=> L-Glutamate + NADPH + H+ (R13148, EC 1.2.1.88). Catalysed by RHH-type transcriptional regulator, proline utilization regulon repressor / proline dehydrogenase / delta 1-pyrroline-5-carboxylate dehydrogenase: EMUR_01985, EMUR_02035.

Further reactions:
* (S)-1-Pyrroline-5-carboxylate <=> L-Proline. L-Proline + NADP+ <=> (S)-1-Pyrroline-5-carboxylate + NADPH + H+ (R01251, EC 1.5.1.2). Catalysed by pyrroline-5-carboxylate reductase: EMUR_04760.
* (S)-1-Pyrroline-5-carboxylate <=> L-Proline. L-Proline + NAD+ <=> (S)-1-Pyrroline-5-carboxylate + NADH + H+ (R01248, EC 1.5.1.2). Catalysed by pyrroline-5-carboxylate reductase: EMUR_04760.
* L-Glutamate 5-semialdehyde => L-Glutamate. L-Glutamate 5-semialdehyde + NAD+ + H2O <=> L-Glutamate + NADH + H+ (R00245, EC 1.2.1.88). Catalysed by RHH-type transcriptional regulator, proline utilization regulon repressor / proline dehydrogenase / delta 1-pyrroline-5-carboxylate dehydrogenase: EMUR_01985, EMUR_02035.
* (S)-1-Pyrroline-5-carboxylate => L-Glutamate. (S)-1-Pyrroline-5-carboxylate + NAD+ + 2 H2O <=> L-Glutamate + NADH + H+ (R00707, EC 1.2.1.88). Catalysed by RHH-type transcriptional regulator, proline utilization regulon repressor / proline dehydrogenase / delta 1-pyrroline-5-carboxylate dehydrogenase: EMUR_01985, EMUR_02035.
* L-1-Pyrroline-3-hydroxy-5-carboxylate => Hydroxyproline. Hydroxyproline + NAD+ <=> L-1-Pyrroline-3-hydroxy-5-carboxylate + NADH + H+ (R03291, EC 1.5.1.2). Catalysed by pyrroline-5-carboxylate reductase: EMUR_04760.
* L-1-Pyrroline-3-hydroxy-5-carboxylate => Hydroxyproline. Hydroxyproline + NADP+ <=> L-1-Pyrroline-3-hydroxy-5-carboxylate + NADPH + H+ (R03293, EC 1.5.1.2). Catalysed by pyrroline-5-carboxylate reductase: EMUR_04760.
* L-4-Hydroxyglutamate semialdehyde => L-erythro-4-Hydroxyglutamate. L-erythro-4-Hydroxyglutamate + NADH + H+ <=> L-4-Hydroxyglutamate semialdehyde + NAD+ + H2O (R05051, EC 1.2.1.88). Catalysed by RHH-type transcriptional regulator, proline utilization regulon repressor / proline dehydrogenase / delta 1-pyrroline-5-carboxylate dehydrogenase: EMUR_01985, EMUR_02035.
* L-erythro-4-Hydroxyglutamate => (4R)-4-Hydroxy-2-oxoglutarate. L-erythro-4-Hydroxyglutamate + 2-Oxoglutarate <=> (4R)-4-Hydroxy-2-oxoglutarate + L-Glutamate (R05052, EC 2.6.1.1). Catalysed by aspartate aminotransferase: EMUR_01720.
* L-1-Pyrroline-3-hydroxy-5-carboxylate => L-erythro-4-Hydroxyglutamate. L-1-Pyrroline-3-hydroxy-5-carboxylate + NAD+ + 2 H2O <=> L-erythro-4-Hydroxyglutamate + NADH + H+ (R04444, EC 1.2.1.88). Catalysed by RHH-type transcriptional regulator, proline utilization regulon repressor / proline dehydrogenase / delta 1-pyrroline-5-carboxylate dehydrogenase: EMUR_01985, EMUR_02035.
* L-1-Pyrroline-3-hydroxy-5-carboxylate => L-erythro-4-Hydroxyglutamate. L-1-Pyrroline-3-hydroxy-5-carboxylate + NADP+ + 2 H2O <=> L-erythro-4-Hydroxyglutamate + NADPH + H+ (R04445, EC 1.2.1.88). Catalysed by RHH-type transcriptional regulator, proline utilization regulon repressor / proline dehydrogenase / delta 1-pyrroline-5-carboxylate dehydrogenase: EMUR_01985, EMUR_02035.

Modules complete in this genome:
* Proline degradation, proline => glutamate (M00970)
